Organism: Campylobacter upsaliensis JV21
Category: Metabolite Pathway / Metabolic
Propagated by homology from SMP0290485

Summary:
The areCBA operon in Acinetobacter sp. strain ADP1 is activated in response to the presence of aromatic compounds, particularly benzyl acetate, which diffuses into the bacterial cell when its extracellular concentration reaches a threshold level. Upon entry into the cell, benzyl acetate serves as an inducer that triggers the transcriptional activation of the operon through the action of the regulatory protein AreR. AreR, a member of the NtrC/XylR family, binds to specific regulatory sequences located upstream of the promoter region of the areCBA operon, enhancing the RNA polymerase recruitment and initiation of transcription. The operon comprises three genes: areA, areB, and areC. The AreA protein, an esterase, catalyzes the hydrolysis of benzyl acetate, converting it into benzyl alcohol and acetic acid, thereby initiating the degradation process. Subsequently, the alcohol is converted into benzaldehyde by the action of AreB, an alcohol dehydrogenase, which facilitates the oxidation of benzyl alcohol to its corresponding aldehyde. Finally, AreC, a dehydrogenase, further processes benzaldehyde into salicylate, which integrates into the β-ketoadipate pathway for subsequent degradation, allowing the bacteria to utilize these aromatic compounds as carbon sources. This structured sequence of reactions, coupled with AreR's regulatory function, ensures efficient catabolism of benzyl alkanoates, allowing Acinetobacter sp. strain ADP1 to thrive in environments rich in these compounds. The coordinate induction of the areCBA operon through AreR exemplifies a finely tuned mechanism that responds dynamically to environmental cues, ultimately facilitating the bacterium's adaptability and metabolic versatility.

Proteins:
DNA-directed RNA polymerase subunit alpha; Transcriptional regulator; RpoA

Genes in the diagram:
areC

Compounds and other labels in the diagram:
Acetic acid; Benzaldehyde; Benzyl acetate; Benzyl alcohol; Hydrogen Ion;  L-Glutamate; NAD; NADH; Nitrogen; Promoter; Protein; transcriptional regulator; Water; Zinc (II) ion

Pathway: Catabolism of benzyl esters into benzoates (areCBA operon) (SMP0646705)